A KEGG organism pathway
Organism: Gordonia jinghuaiqii (Prokaryotes > Bacteria > Actinomycetota > Gordonia)
Derived from the reference map by orthology, which does not show that the pathway is active here.

## Reaction sequence 1
1. Pyruvate => (S)-2-Acetolactate. (S)-2-Acetolactate + CO2 <=> 2 Pyruvate (R00226, EC 2.2.1.6). Catalysed by acetolactate synthase I/II/III large subunit: H1R19_06515, H1R19_15695; acetolactate synthase I/III small subunit: ilvN (H1R19_15690).
2. (S)-2-Acetolactate <=> 3-Hydroxy-3-methyl-2-oxobutanoic acid (R05071, EC 1.1.1.86). Catalysed by ketol-acid reductoisomerase: ilvC (H1R19_15685).
3. 3-Hydroxy-3-methyl-2-oxobutanoic acid <=> (R)-2,3-Dihydroxy-3-methylbutanoate. (R)-2,3-Dihydroxy-3-methylbutanoate + NADP+ <=> 3-Hydroxy-3-methyl-2-oxobutanoic acid + NADPH + H+ (R04440, EC 1.1.1.86). Catalysed by ketol-acid reductoisomerase: ilvC.
  Alternative to steps 2-3: (S)-2-Acetolactate => (R)-2,3-Dihydroxy-3-methylbutanoate. (R)-2,3-Dihydroxy-3-methylbutanoate + NADP+ <=> (S)-2-Acetolactate + NADPH + H+ (R04439, EC 1.1.1.86). Catalysed by ketol-acid reductoisomerase: ilvC.
4. (R)-2,3-Dihydroxy-3-methylbutanoate => 3-Methyl-2-oxobutanoic acid. (R)-2,3-Dihydroxy-3-methylbutanoate <=> 3-Methyl-2-oxobutanoic acid + H2O (R04441, EC 4.2.1.9). Catalysed by dihydroxy-acid dehydratase: ilvD (H1R19_15705), ilvD (H1R19_22620).
5. 3-Methyl-2-oxobutanoic acid => L-Valine. L-Valine + 2-Oxoglutarate <=> 3-Methyl-2-oxobutanoic acid + L-Glutamate (R01214, EC 2.6.1.42). Catalysed by branched-chain amino acid aminotransferase: H1R19_14820.
6. New starting compound: 2-Oxobutanoate => (S)-2-Aceto-2-hydroxybutanoate. Pyruvate + 2-Oxobutanoate <=> (S)-2-Aceto-2-hydroxybutanoate + CO2 (R08648, EC 2.2.1.6). Catalysed by acetolactate synthase I/II/III large subunit: H1R19_06515, H1R19_15695; acetolactate synthase I/III small subunit: ilvN.
7. (S)-2-Aceto-2-hydroxybutanoate <=> (R)-3-Hydroxy-3-methyl-2-oxopentanoate (R05069, EC 1.1.1.86). Catalysed by ketol-acid reductoisomerase: ilvC.
8. (R)-3-Hydroxy-3-methyl-2-oxopentanoate <=> (R)-2,3-Dihydroxy-3-methylpentanoate. (R)-2,3-Dihydroxy-3-methylpentanoate + NADP+ <=> (R)-3-Hydroxy-3-methyl-2-oxopentanoate + NADPH + H+ (R05068, EC 1.1.1.86). Catalysed by ketol-acid reductoisomerase: ilvC.
9. (R)-2,3-Dihydroxy-3-methylpentanoate => (S)-3-Methyl-2-oxopentanoic acid. (R)-2,3-Dihydroxy-3-methylpentanoate <=> (S)-3-Methyl-2-oxopentanoic acid + H2O (R05070, EC 4.2.1.9). Catalysed by dihydroxy-acid dehydratase: ilvD.
10. (S)-3-Methyl-2-oxopentanoic acid => L-Isoleucine. L-Isoleucine + 2-Oxoglutarate <=> (S)-3-Methyl-2-oxopentanoic acid + L-Glutamate (R02199, EC 2.6.1.42). Catalysed by branched-chain amino acid aminotransferase: H1R19_14820.

## Reaction sequence 2
1. 3-Methyl-2-oxobutanoic acid + Acetyl-CoA => alpha-Isopropylmalate. alpha-Isopropylmalate + CoA <=> Acetyl-CoA + 3-Methyl-2-oxobutanoic acid + H2O (R01213, EC 2.3.3.13). Catalysed by 2-isopropylmalate synthase: leuA (H1R19_02040).
2. alpha-Isopropylmalate <=> (2R,3S)-3-Isopropylmalate. alpha-Isopropylmalate <=> 2-Isopropylmaleate + H2O (R03968, EC 4.2.1.33). Catalysed by 3-isopropylmalate/(R)-2-methylmalate dehydratase large subunit: leuC (H1R19_15610); 3-isopropylmalate/(R)-2-methylmalate dehydratase small subunit: leuD (H1R19_15605). Then: (2R,3S)-3-Isopropylmalate <=> 2-Isopropylmaleate + H2O (R04001, EC 4.2.1.33). Catalysed by 3-isopropylmalate/(R)-2-methylmalate dehydratase large subunit: leuC; 3-isopropylmalate/(R)-2-methylmalate dehydratase small subunit: leuD.
3. (2R,3S)-3-Isopropylmalate => 4-Methyl-2-oxopentanoate. (2R,3S)-3-Isopropylmalate + NAD+ <=> (2S)-2-Isopropyl-3-oxosuccinate + NADH + H+ (R04426, EC 1.1.1.85). Catalysed by 3-isopropylmalate dehydrogenase: H1R19_13890, H1R19_15655. Then: 4-Methyl-2-oxopentanoate + CO2 <=> (2S)-2-Isopropyl-3-oxosuccinate (R01652). Non-enzymatic.

## Reaction sequence 3 (genes listed for only part of it)
1. Pyruvate => (R)-2-Methylmalate. Reaction R07399. No gene is listed for this step.
2. (R)-2-Methylmalate => 2-Methylmaleate. (R)-2-Methylmalate <=> 2-Methylmaleate + H2O (R03896, EC 4.2.1.35). Catalysed by 3-isopropylmalate/(R)-2-methylmalate dehydratase large subunit: leuC; 3-isopropylmalate/(R)-2-methylmalate dehydratase small subunit: leuD.
3. 2-Methylmaleate => D-erythro-3-Methylmalate. 2-Methylmaleate + H2O <=> D-erythro-3-Methylmalate (R03898, EC 4.2.1.35). Catalysed by 3-isopropylmalate/(R)-2-methylmalate dehydratase large subunit: leuC; 3-isopropylmalate/(R)-2-methylmalate dehydratase small subunit: leuD.
4. D-erythro-3-Methylmalate => 2-Oxobutanoate. 2-Oxobutanoate + CO2 + NADH + H+ <=> D-erythro-3-Methylmalate + NAD+ (R00994, EC 1.1.1.85). Catalysed by 3-isopropylmalate dehydrogenase: H1R19_13890, H1R19_15655.

## Further reactions
  L-Threonine => 2-Oxobutanoate. L-Threonine <=> 2-Oxobutanoate + Ammonia (R00996, EC 4.3.1.19). Catalysed by threonine dehydratase: H1R19_07875, ilvA (H1R19_14430).
  3-Methyl-2-oxobutanoic acid <=> L-Valine. L-Valine + Pyruvate <=> 3-Methyl-2-oxobutanoic acid + L-Alanine (R01215, EC 2.6.1.66). Catalysed by alanine-synthesizing transaminase: H1R19_20685.
  3-Methyl-2-oxobutanoic acid => L-Valine. L-Valine + H2O + NAD+ <=> 3-Methyl-2-oxobutanoic acid + Ammonia + NADH + H+ (R01434, EC 1.4.1.9). Catalysed by leucine dehydrogenase: H1R19_17445.
  (S)-3-Methyl-2-oxopentanoic acid => L-Isoleucine. L-Isoleucine + NAD+ + H2O <=> (S)-3-Methyl-2-oxopentanoic acid + Ammonia + NADH + H+ (R02196, EC 1.4.1.9). Catalysed by leucine dehydrogenase: H1R19_17445.
  L-Leucine <=> 4-Methyl-2-oxopentanoate. L-Leucine + H2O + NAD+ <=> 4-Methyl-2-oxopentanoate + Ammonia + NADH + H+ (R01088, EC 1.4.1.9). Catalysed by leucine dehydrogenase: H1R19_17445.
  L-Leucine <=> 4-Methyl-2-oxopentanoate. L-Leucine + 2-Oxoglutarate <=> 4-Methyl-2-oxopentanoate + L-Glutamate (R01090, EC 2.6.1.42). Catalysed by branched-chain amino acid aminotransferase: H1R19_14820.

This pathway is Valine, leucine and isoleucine biosynthesis - Gordonia jinghuaiqii.
KEGG pathway gji00290
Class: Metabolism > Amino acid metabolism

## Modules complete in this genome
  Valine/isoleucine biosynthesis, pyruvate => valine / 2-oxobutanoate => isoleucine (M00019)
  Isoleucine biosynthesis, threonine => 2-oxobutanoate => isoleucine (M00570)
  Leucine biosynthesis, 2-oxoisovalerate => 2-oxoisocaproate (M00432)
